APC/C:Cdc20 mediated degradation of Cyclin B

Organism: Sus scrofa
Source: Reactome R-SSC-174048; GO: anaphase-promoting complex-dependent catabolic process (GO:0031145)

Inferred computationally, by protein orthology, from the curated human pathway; names of forms and residue numbers follow that pathway's proteins.

Part of: APC/C:Cdc20 mediated degradation of mitotic proteins

Evidence (PubMed): 12070128, 11285280

Steps in order:

Step 1: Association of Cyclin B:Cdc2 with Cdc20:APC/C complex
Reaction: CDC20:p-APC/C + CCNB1:p-T161-CDK1 → Cdc20:phospho-APC/C:Cyclin B:Cdc2 complex
Takes place in: cytosol
Where:
  CDC20:p-APC/C = complex of CDC20, phosphorylated anaphase promoting complex (APC/C)
  phosphorylated anaphase promoting complex (APC/C) = complex of CDC23, UBE2S, ANAPC11, CDC26, UBE2C, ANAPC2, CDC27, UBE2E1, ANAPC5, ANAPC15, ANAPC4, ANAPC10, ANAPC16, CDC16, UBE2D1, ANAPC1, ANAPC7
  CCNB1:p-T161-CDK1 = complex of p-T161-CDK1, CCNB1
  p-T161-CDK1: with O-phospho-L-threonine at 161
  Cdc20:phospho-APC/C:Cyclin B:Cdc2 complex = complex of CDC20:p-APC/C, CCNB1:p-T161-CDK1
Evidence (PubMed): 11285280
Follows, from another pathway: Dephosphorylation of nuclear Cyclin B1:phospho-Cdc2 (Thr 14, Tyr15) complexes by Cdc25 phosphatases (in Cyclin A/B1/B2 associated events during G2/M transition); Activation of APC/C:Cdc20 by dissociation of Cdc20:phospho-APC/C from Cdc20:phospho-APC/C:Mad2:Bub3:BubR1 (in APC/C:Cdc20 mediated degradation of mitotic proteins)
Followed by: step 2

Step 2: Ubiquitination of Cyclin B by phospho-APC/C:Cdc20 complex
Reaction: Cdc20:phospho-APC/C:Cyclin B:Cdc2 complex + 4 ubiquitin → multiubiquitinated Cyclin B:Cdc2:Cdc20:phospho-APC/C complex
Takes place in: cytosol
Catalysed by: Cdc20:phospho-APC/C:Cyclin B:Cdc2 complex, ubiquitin-protein transferase activity (active unit: phosphorylated anaphase promoting complex (APC/C)) (EC 6.3.2.19)
Where:
  ubiquitin = any of RPS27A(1-76), UBA52(1-76), UBC(1-76)
  multiubiquitinated Cyclin B:Cdc2:Cdc20:phospho-APC/C complex = complex of Cdc20:phospho-APC/C:Cyclin B:Cdc2 complex, 4 ubiquitin
Evidence (PubMed): 11285280
Followed by: step 3

Step 3: Degradation of multiubiquitinated Cyclin B
Reaction: multiubiquitinated Cyclin B:Cdc2:Cdc20:phospho-APC/C complex → CDC20:p-APC/C + p-T161-CDK1 + 4 ubiquitin
Takes place in: cytosol
Evidence (PubMed): 11285280
Leads on, in another pathway, to: Dissociation of Cdc20 from APC/C complex (in Conversion from APC/C:Cdc20 to APC/C:Cdh1 in late anaphase)

Genes (23): ANAPC1, ANAPC10, ANAPC11, ANAPC15, ANAPC16, ANAPC2, ANAPC4, ANAPC5, ANAPC7, CCNB1, CDC16, CDC20, CDC23, CDC26, CDC27, CDK1, RPS27A, UBA52, UBC, UBE2C, UBE2D1, UBE2E1, UBE2S